# Protein biosynthesis > ribosome biogenesis > large ribosomal subunit (LSU) > LSU proteome > component RPL27a

Organism: Eragrostis curvula
Source: MapMan bin assignment (PLAZA 5.0)

Genes assigned to this bin (2):
- EJB05_11290
- EJB05_11300

Identifier: 17.1.2.1.28
Parent bin: Protein biosynthesis > ribosome biogenesis > large ribosomal subunit (LSU) > LSU proteome
